Protein glycosylation in Mumia flava

Class: Protein modification. Proteins placed by automatic annotation (unreviewed entries).

Other members. Genes: CLV56_1116 (A0A0B2BML1)
